Organism: Sulfurifustis variabilis. Proteins placed by automatic annotation (unreviewed entries).

Sub-pathway: UDP-N-acetyl-alpha-D-glucosamine from N-acetyl-alpha-D-glucosamine 1-phosphate
Step 1 of 1: UDP-N-acetylglucosamine diphosphorylase (EC 2.7.7.23); glucosamine-1-phosphate N-acetyltransferase (EC 2.3.1.157). Genes: glmU (SVA_3889, A0A1C7AG33)
  N-acetyl-alpha-D-glucosamine 1-phosphate + UTP + H(+) = UDP-N-acetyl-alpha-D-glucosamine + diphosphate [RHEA:13509]
  alpha-D-glucosamine 1-phosphate + acetyl-CoA = N-acetyl-alpha-D-glucosamine 1-phosphate + CoA + H(+) [RHEA:13725]

Pathway: UDP-N-acetyl-alpha-D-glucosamine biosynthesis (nucleotide-sugar biosynthesis) in Sulfurifustis variabilis.
